Fatty acid biosynthesis - Agrobacterium tumefaciens H13-3
KEGG pathway agr00061
Organism: Agrobacterium tumefaciens H13-3 (Prokaryotes > Bacteria > Alphaproteobacteria > Agrobacterium)
Derived from the reference map by orthology, which does not show that the pathway is active here.
Class: Metabolism > Lipid metabolism

Fatty acid biosynthesis, elongation (module M00083, complete in this genome)
1. Acetyl-[acyl-carrier protein] + Malonyl-[acyl-carrier protein] => Acetoacetyl-[acp]. Acetyl-[acyl-carrier protein] + Malonyl-[acyl-carrier protein] <=> Acetoacetyl-[acp] + CO2 + Acyl-carrier protein (R04355, EC 2.3.1.179, 2.3.1.41). Catalysed by 3-oxoacyl-[acyl-carrier-protein] synthase I: fabB (AGROH133_03088); 3-oxoacyl-[acyl-carrier-protein] synthase II: fabF (AGROH133_05216), fabF1 (AGROH133_06410), fabF2 (AGROH133_06411), AGROH133_13076.
2. Acetoacetyl-[acp] <=> (3R)-3-Hydroxybutanoyl-[acyl-carrier protein]. (3R)-3-Hydroxybutanoyl-[acyl-carrier protein] + NADP+ <=> Acetoacetyl-[acp] + NADPH + H+ (R04533, EC 1.1.1.100). Catalysed by 3-oxoacyl-[acyl-carrier protein] reductase: AGROH133_04938, fabG (AGROH133_05214), AGROH133_10143, AGROH133_13359, AGROH133_14099, AGROH133_14307, AGROH133_14314, AGROH133_14358, AGROH133_14376, AGROH133_14697.
3. (3R)-3-Hydroxybutanoyl-[acyl-carrier protein] <=> But-2-enoyl-[acyl-carrier protein]. (3R)-3-Hydroxybutanoyl-[acyl-carrier protein] <=> But-2-enoyl-[acyl-carrier protein] + H2O (R04428, EC 4.2.1.59). Catalysed by 3-hydroxyacyl-[acyl-carrier protein] dehydratase / trans-2-decenoyl-[acyl-carrier protein] isomerase: fabA (AGROH133_03089); 3-hydroxyacyl-[acyl-carrier-protein] dehydratase: fabZ (AGROH133_05893), fabZ (AGROH133_06413).
4. But-2-enoyl-[acyl-carrier protein] <=> Butyryl-[acp]. Butyryl-[acp] + NAD+ <=> But-2-enoyl-[acyl-carrier protein] + NADH + H+ (R04429, EC 1.3.1.9). Catalysed by enoyl-[acyl-carrier protein] reductase I: fabI (AGROH133_03087), fabI (AGROH133_04373). Alternatively: Butyryl-[acp] + NADP+ <=> But-2-enoyl-[acyl-carrier protein] + NADPH + H+ (R04430, EC 1.3.1.10). Catalysed by enoyl-[acyl-carrier protein] reductase I: fabI.
5. Butyryl-[acp] + Malonyl-[acyl-carrier protein] => 3-Oxohexanoyl-[acp]. Butyryl-[acp] + Malonyl-[acyl-carrier protein] <=> 3-Oxohexanoyl-[acp] + CO2 + Acyl-carrier protein (R04952, EC 2.3.1.179, 2.3.1.41). Catalysed by 3-oxoacyl-[acyl-carrier-protein] synthase I: fabB; 3-oxoacyl-[acyl-carrier-protein] synthase II: fabF, fabF1, fabF2, AGROH133_13076.
6. 3-Oxohexanoyl-[acp] <=> (3R)-3-Hydroxyhexanoyl-[acyl-carrier protein]. (3R)-3-Hydroxyhexanoyl-[acyl-carrier protein] + NADP+ <=> 3-Oxohexanoyl-[acp] + NADPH + H+ (R04953, EC 1.1.1.100). Catalysed by 3-oxoacyl-[acyl-carrier protein] reductase: AGROH133_04938, fabG, AGROH133_10143, AGROH133_13359, AGROH133_14099, AGROH133_14307, AGROH133_14314, AGROH133_14358, AGROH133_14376, AGROH133_14697.
7. (3R)-3-Hydroxyhexanoyl-[acyl-carrier protein] <=> trans-Hex-2-enoyl-[acp]. (3R)-3-Hydroxyhexanoyl-[acyl-carrier protein] <=> trans-Hex-2-enoyl-[acp] + H2O (R04954, EC 4.2.1.59). Catalysed by 3-hydroxyacyl-[acyl-carrier protein] dehydratase / trans-2-decenoyl-[acyl-carrier protein] isomerase: fabA; 3-hydroxyacyl-[acyl-carrier-protein] dehydratase: fabZ.
8. trans-Hex-2-enoyl-[acp] <=> Hexanoyl-[acp]. Hexanoyl-[acp] + NAD+ <=> trans-Hex-2-enoyl-[acp] + NADH + H+ (R04955, EC 1.3.1.9). Catalysed by enoyl-[acyl-carrier protein] reductase I: fabI. Alternatively: Hexanoyl-[acp] + NADP+ <=> trans-Hex-2-enoyl-[acp] + NADPH + H+ (R04956, EC 1.3.1.10). Catalysed by enoyl-[acyl-carrier protein] reductase I: fabI.
9. Hexanoyl-[acp] + Malonyl-[acyl-carrier protein] => 3-Oxooctanoyl-[acp]. Hexanoyl-[acp] + Malonyl-[acyl-carrier protein] <=> 3-Oxooctanoyl-[acp] + CO2 + Acyl-carrier protein (R04957, EC 2.3.1.179, 2.3.1.41). Catalysed by 3-oxoacyl-[acyl-carrier-protein] synthase I: fabB; 3-oxoacyl-[acyl-carrier-protein] synthase II: fabF, fabF1, fabF2, AGROH133_13076.
10. 3-Oxooctanoyl-[acp] <=> (3R)-3-Hydroxyoctanoyl-[acyl-carrier protein]. (3R)-3-Hydroxyoctanoyl-[acyl-carrier protein] + NADP+ <=> 3-Oxooctanoyl-[acp] + NADPH + H+ (R04536, EC 1.1.1.100). Catalysed by 3-oxoacyl-[acyl-carrier protein] reductase: AGROH133_04938, fabG, AGROH133_10143, AGROH133_13359, AGROH133_14099, AGROH133_14307, AGROH133_14314, AGROH133_14358, AGROH133_14376, AGROH133_14697.
11. (3R)-3-Hydroxyoctanoyl-[acyl-carrier protein] <=> trans-Oct-2-enoyl-[acp]. (3R)-3-Hydroxyoctanoyl-[acyl-carrier protein] <=> trans-Oct-2-enoyl-[acp] + H2O (R04537, EC 4.2.1.59). Catalysed by 3-hydroxyacyl-[acyl-carrier protein] dehydratase / trans-2-decenoyl-[acyl-carrier protein] isomerase: fabA; 3-hydroxyacyl-[acyl-carrier-protein] dehydratase: fabZ.
12. trans-Oct-2-enoyl-[acp] <=> Octanoyl-[acp]. Octanoyl-[acp] + NAD+ <=> trans-Oct-2-enoyl-[acp] + NADH + H+ (R04958, EC 1.3.1.9). Catalysed by enoyl-[acyl-carrier protein] reductase I: fabI. Alternatively: Octanoyl-[acp] + NADP+ <=> trans-Oct-2-enoyl-[acp] + NADPH + H+ (R04959, EC 1.3.1.10). Catalysed by enoyl-[acyl-carrier protein] reductase I: fabI.
13. Octanoyl-[acp] + Malonyl-[acyl-carrier protein] => 3-Oxodecanoyl-[acp]. Octanoyl-[acp] + Malonyl-[acyl-carrier protein] <=> 3-Oxodecanoyl-[acp] + CO2 + Acyl-carrier protein (R04960, EC 2.3.1.179, 2.3.1.41). Catalysed by 3-oxoacyl-[acyl-carrier-protein] synthase I: fabB; 3-oxoacyl-[acyl-carrier-protein] synthase II: fabF, fabF1, fabF2, AGROH133_13076.
14. 3-Oxodecanoyl-[acp] <=> (3R)-3-Hydroxydecanoyl-[acyl-carrier protein]. (3R)-3-Hydroxydecanoyl-[acyl-carrier protein] + NADP+ <=> 3-Oxodecanoyl-[acp] + NADPH (R04534, EC 1.1.1.100). Catalysed by 3-oxoacyl-[acyl-carrier protein] reductase: AGROH133_04938, fabG, AGROH133_10143, AGROH133_13359, AGROH133_14099, AGROH133_14307, AGROH133_14314, AGROH133_14358, AGROH133_14376, AGROH133_14697.
15. (3R)-3-Hydroxydecanoyl-[acyl-carrier protein] <=> trans-Dec-2-enoyl-[acp]. (3R)-3-Hydroxydecanoyl-[acyl-carrier protein] <=> trans-Dec-2-enoyl-[acp] + H2O (R04535, EC 4.2.1.59). Catalysed by 3-hydroxyacyl-[acyl-carrier protein] dehydratase / trans-2-decenoyl-[acyl-carrier protein] isomerase: fabA; 3-hydroxyacyl-[acyl-carrier-protein] dehydratase: fabZ.
16. trans-Dec-2-enoyl-[acp] <=> Decanoyl-[acp]. Decanoyl-[acp] + NAD+ <=> trans-Dec-2-enoyl-[acp] + NADH + H+ (R04961, EC 1.3.1.9). Catalysed by enoyl-[acyl-carrier protein] reductase I: fabI. Alternatively: Decanoyl-[acp] + NADP+ <=> trans-Dec-2-enoyl-[acp] + NADPH + H+ (R04962, EC 1.3.1.10). Catalysed by enoyl-[acyl-carrier protein] reductase I: fabI.
17. Decanoyl-[acp] + Malonyl-[acyl-carrier protein] => 3-Oxododecanoyl-[acp]. Decanoyl-[acp] + Malonyl-[acyl-carrier protein] <=> 3-Oxododecanoyl-[acp] + CO2 + Acyl-carrier protein (R04963, EC 2.3.1.179, 2.3.1.41). Catalysed by 3-oxoacyl-[acyl-carrier-protein] synthase I: fabB; 3-oxoacyl-[acyl-carrier-protein] synthase II: fabF, fabF1, fabF2, AGROH133_13076.
18. 3-Oxododecanoyl-[acp] <=> (3R)-3-Hydroxydodecanoyl-[acyl-carrier protein]. (3R)-3-Hydroxydodecanoyl-[acyl-carrier protein] + NADP+ <=> 3-Oxododecanoyl-[acp] + NADPH + H+ (R04964, EC 1.1.1.100). Catalysed by 3-oxoacyl-[acyl-carrier protein] reductase: AGROH133_04938, fabG, AGROH133_10143, AGROH133_13359, AGROH133_14099, AGROH133_14307, AGROH133_14314, AGROH133_14358, AGROH133_14376, AGROH133_14697.
19. (3R)-3-Hydroxydodecanoyl-[acyl-carrier protein] <=> trans-Dodec-2-enoyl-[acp]. (3R)-3-Hydroxydodecanoyl-[acyl-carrier protein] <=> trans-Dodec-2-enoyl-[acp] + H2O (R04965, EC 4.2.1.59). Catalysed by 3-hydroxyacyl-[acyl-carrier protein] dehydratase / trans-2-decenoyl-[acyl-carrier protein] isomerase: fabA; 3-hydroxyacyl-[acyl-carrier-protein] dehydratase: fabZ.
20. trans-Dodec-2-enoyl-[acp] <=> Dodecanoyl-[acyl-carrier protein]. Dodecanoyl-[acyl-carrier protein] + NAD+ <=> trans-Dodec-2-enoyl-[acp] + NADH + H+ (R04724, EC 1.3.1.9). Catalysed by enoyl-[acyl-carrier protein] reductase I: fabI. Alternatively: Dodecanoyl-[acyl-carrier protein] + NADP+ <=> trans-Dodec-2-enoyl-[acp] + NADPH + H+ (R04725, EC 1.3.1.10). Catalysed by enoyl-[acyl-carrier protein] reductase I: fabI.
21. Dodecanoyl-[acyl-carrier protein] + Malonyl-[acyl-carrier protein] => 3-Oxotetradecanoyl-[acp]. Dodecanoyl-[acyl-carrier protein] + Malonyl-[acyl-carrier protein] <=> 3-Oxotetradecanoyl-[acp] + CO2 + Acyl-carrier protein (R04726, EC 2.3.1.179, 2.3.1.41). Catalysed by 3-oxoacyl-[acyl-carrier-protein] synthase I: fabB; 3-oxoacyl-[acyl-carrier-protein] synthase II: fabF, fabF1, fabF2, AGROH133_13076.
22. 3-Oxotetradecanoyl-[acp] <=> (3R)-3-Hydroxytetradecanoyl-[acyl-carrier protein]. (3R)-3-Hydroxytetradecanoyl-[acyl-carrier protein] + NADP+ <=> 3-Oxotetradecanoyl-[acp] + NADPH + H+ (R04566, EC 1.1.1.100). Catalysed by 3-oxoacyl-[acyl-carrier protein] reductase: AGROH133_04938, fabG, AGROH133_10143, AGROH133_13359, AGROH133_14099, AGROH133_14307, AGROH133_14314, AGROH133_14358, AGROH133_14376, AGROH133_14697.
23. (3R)-3-Hydroxytetradecanoyl-[acyl-carrier protein] <=> trans-Tetradec-2-enoyl-[acp]. (3R)-3-Hydroxytetradecanoyl-[acyl-carrier protein] <=> trans-Tetradec-2-enoyl-[acp] + H2O (R04568, EC 4.2.1.59). Catalysed by 3-hydroxyacyl-[acyl-carrier protein] dehydratase / trans-2-decenoyl-[acyl-carrier protein] isomerase: fabA; 3-hydroxyacyl-[acyl-carrier-protein] dehydratase: fabZ.
24. trans-Tetradec-2-enoyl-[acp] <=> Tetradecanoyl-[acp]. Tetradecanoyl-[acp] + NAD+ <=> trans-Tetradec-2-enoyl-[acp] + NADH + H+ (R04966, EC 1.3.1.9). Catalysed by enoyl-[acyl-carrier protein] reductase I: fabI. Alternatively: Tetradecanoyl-[acp] + NADP+ <=> trans-Tetradec-2-enoyl-[acp] + NADPH + H+ (R04967, EC 1.3.1.10). Catalysed by enoyl-[acyl-carrier protein] reductase I: fabI.
25. Tetradecanoyl-[acp] + Malonyl-[acyl-carrier protein] => 3-Oxohexadecanoyl-[acp]. Tetradecanoyl-[acp] + Malonyl-[acyl-carrier protein] <=> 3-Oxohexadecanoyl-[acp] + CO2 + Acyl-carrier protein (R04968, EC 2.3.1.179, 2.3.1.41). Catalysed by 3-oxoacyl-[acyl-carrier-protein] synthase I: fabB; 3-oxoacyl-[acyl-carrier-protein] synthase II: fabF, fabF1, fabF2, AGROH133_13076.
26. 3-Oxohexadecanoyl-[acp] <=> (3R)-3-Hydroxypalmitoyl-[acyl-carrier protein]. (3R)-3-Hydroxypalmitoyl-[acyl-carrier protein] + NADP+ <=> 3-Oxohexadecanoyl-[acp] + NADPH + H+ (R04543, EC 1.1.1.100). Catalysed by 3-oxoacyl-[acyl-carrier protein] reductase: AGROH133_04938, fabG, AGROH133_10143, AGROH133_13359, AGROH133_14099, AGROH133_14307, AGROH133_14314, AGROH133_14358, AGROH133_14376, AGROH133_14697.
27. (3R)-3-Hydroxypalmitoyl-[acyl-carrier protein] <=> trans-Hexadec-2-enoyl-[acp]. (3R)-3-Hydroxypalmitoyl-[acyl-carrier protein] <=> trans-Hexadec-2-enoyl-[acp] + H2O (R04544, EC 4.2.1.59). Catalysed by 3-hydroxyacyl-[acyl-carrier protein] dehydratase / trans-2-decenoyl-[acyl-carrier protein] isomerase: fabA; 3-hydroxyacyl-[acyl-carrier-protein] dehydratase: fabZ.
28. trans-Hexadec-2-enoyl-[acp] <=> Hexadecanoyl-[acp]. Hexadecanoyl-[acp] + NAD+ <=> trans-Hexadec-2-enoyl-[acp] + NADH + H+ (R04969, EC 1.3.1.9). Catalysed by enoyl-[acyl-carrier protein] reductase I: fabI. Alternatively: Hexadecanoyl-[acp] + NADP+ <=> trans-Hexadec-2-enoyl-[acp] + NADPH + H+ (R04970, EC 1.3.1.10). Catalysed by enoyl-[acyl-carrier protein] reductase I: fabI.

Fatty acid biosynthesis, initiation (module M00082, complete in this genome)
1. Acetyl-CoA <=> Malonyl-CoA. ATP + Acetyl-CoA + HCO3- <=> ADP + Orthophosphate + Malonyl-CoA (R00742, EC 6.4.1.2). Catalysed by acetyl-CoA carboxylase, biotin carboxylase subunit: accC (AGROH133_05773), AGROH133_12507; acetyl-CoA carboxylase carboxyl transferase subunit alpha: AGROH133_11964; acetyl-CoA carboxylase carboxyl transferase subunit beta: accD (AGROH133_02826); acetyl-CoA carboxylase biotin carboxyl carrier protein: accB (AGROH133_05774), AGROH133_12506; acetyl-CoA/propionyl-CoA/long-chain acyl-CoA carboxylase, biotin carboxylase, biotin carboxyl carrier protein: AGROH133_12460.
2. Malonyl-CoA => Malonyl-[acyl-carrier protein]. Malonyl-CoA + Acyl-carrier protein <=> CoA + Malonyl-[acyl-carrier protein] (R01626, EC 2.3.1.39). Catalysed by [acyl-carrier-protein] S-malonyltransferase: fabD (AGROH133_05213).
3. From the substrate of step 1: Acetyl-CoA => Acetyl-[acyl-carrier protein]. Reaction R01624. No gene is listed for this step.
4. Acetyl-[acyl-carrier protein] + Malonyl-[acyl-carrier protein] => Acetoacetyl-[acp]. Reaction R04355 (fabB, fabF, fabF1, fabF2, AGROH133_13076), as in step 1 of module M00083.
Alternative to steps 3-4: Acetyl-CoA + Malonyl-[acyl-carrier protein] => Acetoacetyl-[acp]. Acetyl-CoA + Malonyl-[acyl-carrier protein] <=> Acetoacetyl-[acp] + CoA + CO2 (R10707, EC 2.3.1.180). Catalysed by 3-oxoacyl-[acyl-carrier-protein] synthase III: fabH (AGROH133_05413), AGROH133_12677.

Further reactions
Hexadecanoic acid => Palmitoyl-CoA. ATP + Hexadecanoic acid + CoA <=> AMP + Palmitoyl-CoA + Diphosphate (R01280, EC 6.2.1.3). Catalysed by long-chain-fatty-acid---CoA ligase: fadD (AGROH133_03649).
Acyl-[acyl-carrier protein] + Malonyl-[acyl-carrier protein] => 3-Oxoacyl-[acyl-carrier protein]. Acyl-[acyl-carrier protein] + Malonyl-[acyl-carrier protein] <=> 3-Oxoacyl-[acyl-carrier protein] + CO2 + Acyl-carrier protein (R02768, EC 2.3.1.179, 2.3.1.41). Catalysed by 3-oxoacyl-[acyl-carrier-protein] synthase I: fabB; 3-oxoacyl-[acyl-carrier-protein] synthase II: fabF, fabF1, fabF2, AGROH133_13076.
3-Oxoacyl-[acyl-carrier protein] <=> (3R)-3-Hydroxyacyl-[acyl-carrier protein]. (3R)-3-Hydroxyacyl-[acyl-carrier protein] + NADP+ <=> 3-Oxoacyl-[acyl-carrier protein] + NADPH + H+ (R02767, EC 1.1.1.100). Catalysed by 3-oxoacyl-[acyl-carrier protein] reductase: AGROH133_04938, fabG, AGROH133_10143, AGROH133_13359, AGROH133_14099, AGROH133_14307, AGROH133_14314, AGROH133_14358, AGROH133_14376, AGROH133_14697.
(3R)-3-Hydroxyacyl-[acyl-carrier protein] <=> trans-2,3-Dehydroacyl-[acyl-carrier protein]. (3R)-3-Hydroxyacyl-[acyl-carrier protein] <=> trans-2,3-Dehydroacyl-[acyl-carrier protein] + H2O (R10208, EC 4.2.1.59). Catalysed by 3-hydroxyacyl-[acyl-carrier protein] dehydratase / trans-2-decenoyl-[acyl-carrier protein] isomerase: fabA; 3-hydroxyacyl-[acyl-carrier-protein] dehydratase: fabZ.
trans-2,3-Dehydroacyl-[acyl-carrier protein] <=> Acyl-[acyl-carrier protein]. Acyl-[acyl-carrier protein] + NAD+ <=> trans-2,3-Dehydroacyl-[acyl-carrier protein] + NADH + H+ (R01403, EC 1.3.1.9). Catalysed by enoyl-[acyl-carrier protein] reductase I: fabI.
trans-2,3-Dehydroacyl-[acyl-carrier protein] <=> Acyl-[acyl-carrier protein]. Acyl-[acyl-carrier protein] + NADP+ <=> trans-2,3-Dehydroacyl-[acyl-carrier protein] + NADPH + H+ (R01404, EC 1.3.1.10). Catalysed by enoyl-[acyl-carrier protein] reductase I: fabI.
Hexadecanoyl-[acp] + Malonyl-[acyl-carrier protein] => 3-Oxostearoyl-[acp]. Hexadecanoyl-[acp] + Malonyl-[acyl-carrier protein] <=> 3-Oxostearoyl-[acp] + Acyl-carrier protein + CO2 (R07762, EC 2.3.1.179, 2.3.1.41). Catalysed by 3-oxoacyl-[acyl-carrier-protein] synthase I: fabB; 3-oxoacyl-[acyl-carrier-protein] synthase II: fabF, fabF1, fabF2, AGROH133_13076.
3-Oxostearoyl-[acp] <=> (3R)-3-Hydroxyoctadecanoyl-[acyl-carrier protein]. 3-Oxostearoyl-[acp] + NADPH + H+ <=> (3R)-3-Hydroxyoctadecanoyl-[acyl-carrier protein] + NADP+ (R07763, EC 1.1.1.100). Catalysed by 3-oxoacyl-[acyl-carrier protein] reductase: AGROH133_04938, fabG, AGROH133_10143, AGROH133_13359, AGROH133_14099, AGROH133_14307, AGROH133_14314, AGROH133_14358, AGROH133_14376, AGROH133_14697.
(3R)-3-Hydroxyoctadecanoyl-[acyl-carrier protein] <=> (2E)-Octadecenoyl-[acp]. (3R)-3-Hydroxyoctadecanoyl-[acyl-carrier protein] <=> (2E)-Octadecenoyl-[acp] + H2O (R07764, EC 2.3.1.-, 4.2.1.-). Catalysed by 3-hydroxyacyl-[acyl-carrier-protein] dehydratase: fabZ.
(2E)-Octadecenoyl-[acp] <=> Octadecanoyl-[acyl-carrier protein]. (2E)-Octadecenoyl-[acp] + NADH + H+ <=> Octadecanoyl-[acyl-carrier protein] + NAD+ (R07765, EC 1.3.1.9). Catalysed by enoyl-[acyl-carrier protein] reductase I: fabI.
trans-Dec-2-enoyl-[acp] <=> cis-Dec-3-enoyl-[acp] (R07639, EC 5.3.3.14). Catalysed by 3-hydroxyacyl-[acyl-carrier protein] dehydratase / trans-2-decenoyl-[acyl-carrier protein] isomerase: fabA.
Long-chain fatty acid => Long-chain acyl-CoA. ATP + Long-chain fatty acid + CoA <=> AMP + Diphosphate + Long-chain acyl-CoA (R00390, EC 6.2.1.3). Catalysed by long-chain-fatty-acid---CoA ligase: fadD.

Other genes on the map
acpP (AGROH133_05215): Acyl carrier protein [K02078]
AGROH133_10570: Acyl carrier protein [K02078]
AGROH133_10067: 3-oxoacyl-acyl-carrier-protein reductase
AGROH133_13322: AMP-dependent synthetase and ligase

Modules complete in this genome
beta-Oxidation, acyl-CoA synthesis (M00086)
Fatty acid biosynthesis, initiation (M00082)
Fatty acid biosynthesis, elongation (M00083)
